Thymidylate biosynthesis in Candidatus Xiphinematobacter

Genome GCA_016766615.1 (Verrucomicrobiota); 2 of 7 orthologous groups present.

- Dcd, dCTP deaminase (COG0717; EC 3.5.4.13): JMM75_00295 (QQY07727.1, 189 aa)
- ThyA, Thymidylate synthase (COG0207; EC 2.1.1.45): JMM75_01760 (QQY07960.1, 264 aa)
Not found in this genome: NrdD (COG1328), Dut (COG0756), Dut2 (COG4508), ThyX (COG1351), Tmk (COG0125)
